Organism: Enterovirga aerilata. Proteins placed by automatic annotation (unreviewed entries).

Sub-pathway: 2-hydroxy-3-oxobutyl phosphate from D-ribulose 5-phosphate
Step 1 of 1: 3,4-dihydroxy-2-butanone-4-phosphate synthase (EC 4.1.99.12). Genes: ribB (HJG44_21085, A0A849IEI0)
  D-ribulose 5-phosphate = (2S)-2-hydroxy-3-oxobutyl phosphate + formate + H(+) [RHEA:18457]

Sub-pathway: 5-amino-6-(D-ribitylamino)uracil from GTP
Step 1 of 4: GTP cyclohydrolase II (EC 3.5.4.25). Genes: ribA (HJG44_01065, A0A849I3N0)
  GTP + 4 H2O = 2,5-diamino-6-hydroxy-4-(5-phosphoribosylamino)-pyrimidine + formate + 2 phosphate + 3 H(+) [RHEA:23704]
Step 2 of 4: diaminohydroxyphosphoribosylaminopyrimidine deaminase (EC 3.5.4.26); 5-amino-6-(5-phosphoribosylamino)uracil reductase (EC 1.1.1.193). Genes: ribD (HJG44_12985, A0A849IBE5)
  2,5-diamino-6-hydroxy-4-(5-phosphoribosylamino)-pyrimidine + H2O + H(+) = 5-amino-6-(5-phospho-D-ribosylamino)uracil + NH4(+) [RHEA:21868]
  5-amino-6-(5-phospho-D-ribitylamino)uracil + NADP(+) = 5-amino-6-(5-phospho-D-ribosylamino)uracil + NADPH + H(+) [RHEA:17845]

Sub-pathway: riboflavin from 2-hydroxy-3-oxobutyl phosphate and 5-amino-6-(D-ribitylamino)uracil
Step 1 of 2: 6,7-dimethyl-8-ribityllumazine synthase (EC 2.5.1.78). Genes: ribH (HJG44_12995, A0A849IA72)
  (2S)-2-hydroxy-3-oxobutyl phosphate + 5-amino-6-(D-ribitylamino)uracil = 6,7-dimethyl-8-(1-D-ribityl)lumazine + phosphate + 2 H2O + H(+) [RHEA:26152]

Not placed at a step:
Other members. Genes: HJG44_04570 (A0A849HX39)

Pathway: riboflavin biosynthesis (cofactor biosynthesis) in Enterovirga aerilata.
